Taurine biosynthesis in Ancylostoma duodenale

Class: Organosulfur biosynthesis. Proteins placed by automatic annotation (unreviewed entries).

Sub-pathway: hypotaurine from L-cysteine
Step 1 of 2: cysteine dioxygenase (EC 1.13.11.20). Genes: ANCDUO_17193 (A0A0C2CSD0), ANCDUO_12713 (A0A0C2GDV5)
  L-cysteine + O2 = 3-sulfino-L-alanine + H(+) [RHEA:20441]
